# Efferocytosis - Octadecabacter antarcticus
KEGG pathway oat04148
Organism: Octadecabacter antarcticus (Prokaryotes > Bacteria > Alphaproteobacteria > Octadecabacter)
Genes are placed on KEGG's reference pathway by orthology. The organism may not use every step.
Class: Cellular Processes > Transport and catabolism

Genes
  arcA (OAN307_c23970): arginase ArcA [K01476; EC 3.5.3.1]
  petA (OAN307_c01150): ubiquinol-cytochrome c reductase iron-sulfur subunit PetA [K00411; EC 7.1.1.8]
